Organism: Saccharopolyspora karakumensis. Proteins placed by automatic annotation (unreviewed entries).

Other members. Genes: pafA (E1202_13990, A0A4V2YXB4)

Pathway: protein pupylation (protein modification) in Saccharopolyspora karakumensis.
